L-histidine degradation into L-glutamate in Halomonas cerina

Class: Amino-acid degradation. Proteins placed by automatic annotation (unreviewed entries).

Sub-pathway: N-formimidoyl-L-glutamate from L-histidine
Step 1 of 3: histidine ammonia-lyase (EC 4.3.1.3). Genes: hutH (FHR94_003036, A0A839VCN3)
  L-histidine = trans-urocanate + NH4(+) [RHEA:21232]
Step 2 of 3: urocanate hydratase (EC 4.2.1.49). Genes: hutU (FHR94_003037, A0A839VH86)
  4-imidazolone-5-propanoate = trans-urocanate + H2O [RHEA:13101]
Step 3 of 3: imidazolonepropionase (EC 3.5.2.7). Genes: hutI (FHR94_003039, A0A839VCC5)
  4-imidazolone-5-propanoate + H2O = N-formimidoyl-L-glutamate [RHEA:23660]

Sub-pathway: L-glutamate from N-formimidoyl-L-glutamate (hydrolase route)
Step 1 of 1: formimidoylglutamase (EC 3.5.3.8). Genes: hutG (FHR94_003038, A0A839VGH3)
  N-formimidoyl-L-glutamate + H2O = formamide + L-glutamate [RHEA:22492]
